UDP-alpha-D-xylose biosynthesis in Dictyobacter arantiisoli

Class: Nucleotide-sugar biosynthesis. Proteins placed by automatic annotation (unreviewed entries).

Other members. Genes: rfbB (KDI_14170, A0A5A5TA12)
